Organism: Oryza meridionalis
Source: OmeridionalisCyc enzyme list, placed on PMN pathways by enzyme name (computationally predicted pathway/genome database)

Steps:
1. L-glutamate + H2O + NAD+ => 2-oxoglutarate + ammonium + NADH + H+ (EC 1.4.1.2)
   enzyme: NAD-dependent glutamate dehydrogenase, encoded by OMERI03G34380

Genes (1): OMERI03G34380

This is the pathway L-glutamate degradation I

Identifier: GLUTAMATE-DEG1-PWY
Synonyms: GDH shunt
Pathway class: L-glutamate Degradation
Evidence in the reference record: computational

Summary (from the reference record of this pathway):
Plants have evolved to capture available carbon and nitrogen and to maintain the balance of the two to meet different needs of cells for carbon and nitrogen compounds. The ammonia assimilation cycle, involving glutamine synthetase and glutamate synthase, and the glutamate dehydrogenase shunt (GDH shunt) play important roles in the maintenance of carbon and nitrogen balance. The former stores extra nitrogen in the form of glutamate, the latter returns carbons in the amino acid back to carbon metabolism. Under severe carbon shortage conditions, glutamate is converted to 2-oxoglutarate via the GDH shunt. 2-oxoglutarate then enters the TCA cycle and carbon metabolism. Plants lacking the capability of operating the GDH shunt, such as the glutamate dehydrogenase null mutants, have inhibited growth, especially under stress when carbon metabolism is in intense demand[PMID 8643469]. The GDH shunt is also thought to provide a means in maintaining the internal glutamate concentration which was shown remarkably constant in Arabidopsis leaves. The only enzyme involved in the GDH shunt, glutamate dehydrogenase, is NADH-dependent and is located in the mitochondria.
